Organism: Paenibacillus selenitireducens. Proteins placed by automatic annotation (unreviewed entries).

Sub-pathway: 7,8-dihydroneopterin triphosphate from GTP
Step 1 of 1: GTP cyclohydrolase I (EC 3.5.4.16). Genes: folE (BVG16_19625, A0A1T2X7K6)
  GTP + H2O = 7,8-dihydroneopterin 3'-triphosphate + formate + H(+) [RHEA:17473]

Pathway: 7,8-dihydroneopterin triphosphate biosynthesis (cofactor biosynthesis) in Paenibacillus selenitireducens.
